Transport, Inner Membrane in Roseivivax atlanticus 22II s10s
Subsystem of EMBL GEMs Roseivivax atlanticus 22II s10s, a genome-scale metabolic model of Roseivivax atlanticus 22II s10s. It holds 119 reactions and 68 genes.
The model file names no subsystems; reactions are grouped by the subsystem or pathway that their identifiers have in BiGG, VMH, KEGG or MetaCyc, so a group may be only a fragment of its pathway.

reaction | equation | compartment | EC | gene rule | PMID
2AGPE120tipp: 2-Acyl-sn-glycero-3-phosphoethanolamine (n-C12:0) transporter via facilitated diffusion (periplasm) | 2-Acyl-sn-glycero-3-phosphoethanolamine (n-C12:0) [periplasm] → 2-Acyl-sn-glycero-3-phosphoethanolamine (n-C12:0) [cytosol] | several | - | - | -
2AGPE140tipp: 2-Acyl-sn-glycero-3-phosphoethanolamine (n-C14:0) transporter via facilitated diffusion (periplasm) | 2-Acyl-sn-glycero-3-phosphoethanolamine (n-C14:0) [periplasm] → 2-Acyl-sn-glycero-3-phosphoethanolamine (n-C14:0) [cytosol] | several | - | - | -
2AGPE141tipp: 2-Acyl-sn-glycero-3-phosphoethanolamine (n-C14:1) transporter via facilitated diffusion (periplasm) | 2-Acyl-sn-glycero-3-phosphoethanolamine (n-C14:1) [periplasm] → 2-Acyl-sn-glycero-3-phosphoethanolamine (n-C14:1) [cytosol] | several | - | - | -
2AGPE160tipp: 2-Acyl-sn-glycero-3-phosphoethanolamine (n-C16:0) transporter via facilitated diffusion (periplasm) | 2-Acyl-sn-glycero-3-phosphoethanolamine (n-C16:0) [periplasm] → 2-Acyl-sn-glycero-3-phosphoethanolamine (n-C16:0) [cytosol] | several | - | - | -
2AGPE161tipp: 2-Acyl-sn-glycero-3-phosphoethanolamine (n-C16:1) transporter via facilitated diffusion (periplasm) | 2-Acyl-sn-glycero-3-phosphoethanolamine (n-C16:1) [periplasm] → 2-Acyl-sn-glycero-3-phosphoethanolamine (n-C16:1) [cytosol] | several | - | - | -
2AGPE180tipp: 2-Acyl-sn-glycero-3-phosphoethanolamine (n-C18:0) transporter via facilitated diffusion (periplasm) | 2-Acyl-sn-glycero-3-phosphoethanolamine (n-C18:0) [periplasm] → 2-Acyl-sn-glycero-3-phosphoethanolamine (n-C18:0) [cytosol] | several | - | - | -
2AGPE181tipp: 2-Acyl-sn-glycero-3-phosphoethanolamine (n-C18:1) transporter via facilitated diffusion (periplasm) | 2-Acyl-sn-glycero-3-phosphoethanolamine (n-C18:1) [periplasm] → 2-Acyl-sn-glycero-3-phosphoethanolamine (n-C18:1) [cytosol] | several | - | - | -
2DHGLCNkt_tpp: 2DHGLCNkt tpp | H+ [periplasm] + 2-Dehydro-D-gluconate [periplasm] → H+ [cytosol] + 2-Dehydro-D-gluconate [cytosol] | several | - | - | -
3_4DHBZ1t_pp: 3,4DHBZ1t LPAREN pp RPAREN | H+ [periplasm] + 3,4-Dihydroxybenzoate [periplasm] ⇌ H+ [cytosol] + 3,4-Dihydroxybenzoate [cytosol] | several | - | WP_043841603.1 | -
3MBt2pp: H+/Isovalerate symport (periplasm) | H+ [periplasm] + 3-Methylbutanoic acid [periplasm] → H+ [cytosol] + 3-Methylbutanoic acid [cytosol] | several | - | WP_043841312.1 | -
3MBt4pp: Na+/Isovalerate symport (periplasm) | Sodium [periplasm] + 3-Methylbutanoic acid [periplasm] → Sodium [cytosol] + 3-Methylbutanoic acid [cytosol] | several | - | WP_043841312.1 | -
4HOXPACt2pp: 4 hydroxyphenylacetate transport in via proton symport periplasm | H+ [periplasm] + 4-Hydroxyphenylacetate [periplasm] → H+ [cytosol] + 4-Hydroxyphenylacetate [cytosol] | several | - | WP_043844530.1 | -
ACACt2pp: Acetoacetate transport via proton symport  (periplasm) | Acetoacetate [periplasm] + H+ [periplasm] ⇌ Acetoacetate [cytosol] + H+ [cytosol] | several | - | WP_043841399.1 | -
ACt2rpp: Acetate reversible transport via proton symport (periplasm) | Acetate [periplasm] + H+ [periplasm] ⇌ Acetate [cytosol] + H+ [cytosol] | several | - | WP_043841312.1 | -
ACt4pp: Na+/Acetate symport (periplasm) | Acetate [periplasm] + Sodium [periplasm] ⇌ Acetate [cytosol] + Sodium [cytosol] | several | - | WP_043841312.1 | -
ALAALAabcpp: D-alanyl-D-alanine (DalaDala) transport via ABC system (periplasm) | ATP [cytosol] + H2O [cytosol] + D-Alanyl-D-alanine [periplasm] → ADP [cytosol] + D-Alanyl-D-alanine [cytosol] + H+ [cytosol] + Phosphate [cytosol] | several | - | WP_043844325.1 and WP_043844329.1 and WP_043844331.1 and WP_043844333.1 and WP_043844335.1 | -
ALAt4pp: L-alanine transport in via sodium symport (periplasm) | L-Alanine [periplasm] + Sodium [periplasm] → L-Alanine [cytosol] + Sodium [cytosol] | several | - | WP_043841536.1 | -
ASNt2rpp: L-asparagine reversible transport via proton symport (periplasm) | L-Asparagine [periplasm] + H+ [periplasm] ⇌ L-Asparagine [cytosol] + H+ [cytosol] | several | - | - | -
ASPabcpp: L-aspartate transport via ABC system (periplasm) | ATP [cytosol] + H2O [cytosol] + L-Aspartate [periplasm] → ADP [cytosol] + L-Aspartate [cytosol] + H+ [cytosol] + Phosphate [cytosol] | several | 3.6.3.21 | WP_043844874.1 and WP_043844875.1 and WP_043844876.1 and WP_043844877.1 | -
BTOHt2rpp: Butanol transport via proton symport (periplasm) | H+ [periplasm] + Butanol [periplasm] ⇌ H+ [cytosol] + Butanol [cytosol] | several | - | - | -
BUTSO3abcpp: Butanesulfonate transport via ABC system (periplasm) | ATP [cytosol] + H2O [cytosol] + Butanesulfonate [periplasm] → ADP [cytosol] + Butanesulfonate [cytosol] + H+ [cytosol] + Phosphate [cytosol] | several | - | - | -
BUTt2rpp: Butyrate transport via proton symport, reversible (periplasm) | Butyrate (n-C4:0) [periplasm] + H+ [periplasm] ⇌ Butyrate (n-C4:0) [cytosol] + H+ [cytosol] | several | - | WP_043841312.1 or WP_043841399.1 | -
BUTt4pp: Butyrate transport via sodium symport (periplasm) | Butyrate (n-C4:0) [periplasm] + Sodium [periplasm] → Butyrate (n-C4:0) [cytosol] + Sodium [cytosol] | several | - | WP_043841312.1 | -
CGLYabcpp: L-Cysteinylglycine (Cys-Gly) transport via ABC system (periplasm) | ATP [cytosol] + H2O [cytosol] + Cys-Gly [periplasm] → ADP [cytosol] + Cys-Gly [cytosol] + H+ [cytosol] + Phosphate [cytosol] | several | - | WP_043844325.1 and WP_043844329.1 and WP_043844331.1 and WP_043844333.1 and WP_043844335.1 | -
CHLt2pp: Choline transport via proton symport (periplasm) | Choline [periplasm] + H+ [periplasm] → Choline [cytosol] + H+ [cytosol] | several | - | WP_043845784.1 or WP_051487755.1 | -
CO2tpp: CO2 transporter via diffusion (periplasm) | CO2 [periplasm] ⇌ CO2 [cytosol] | several | - | none (spontaneous) | -
CYTDt2pp: Cytidine transport in via proton symport (periplasm) | Cytidine [periplasm] + H+ [periplasm] ⇌ Cytidine [cytosol] + H+ [cytosol] | several | - | - | -
DALAt2pp: D-alanine transport in via proton symport (periplasm) | D-Alanine [periplasm] + H+ [periplasm] → D-Alanine [cytosol] + H+ [cytosol] | several | - | - | -
ETHSO3abcpp: Ethanesulfonate transport via ABC system (periplasm) | ATP [cytosol] + H2O [cytosol] + Ethanesulfonate [periplasm] → ADP [cytosol] + Ethanesulfonate [cytosol] + H+ [cytosol] + Phosphate [cytosol] | several | - | - | -
ETOHtrpp: Ethanol reversible transport via diffusion (periplasm) | Ethanol [periplasm] ⇌ Ethanol [cytosol] | several | - | none (spontaneous) | -
FEENTER2tpp: Enterochelin transport2 via ABC system periplasm | ATP [cytosol] + Enterochelin [cytosol] + H2O [cytosol] → ADP [cytosol] + H+ [cytosol] + Phosphate [cytosol] + Enterochelin [periplasm] | several | - | WP_043842771.1 | -
FOAMtrpp: Formamide transport | Formamide [cytosol] ⇌ Formamide [periplasm] | several | - | - | -
GALURt2rpp: D-galacturonate transport via proton symport, reversible (periplasm) | D-Galacturonate [periplasm] + H+ [periplasm] ⇌ D-Galacturonate [cytosol] + H+ [cytosol] | several | - | WP_043845595.1 | -
GLCNt2rpp: D-gluconate transport via proton symport, reversible (periplasm) | D-Gluconate [periplasm] + H+ [periplasm] ⇌ D-Gluconate [cytosol] + H+ [cytosol] | several | - | - | -
GLCURt2rpp: D-glucuronate transport via proton symport, reversible (periplasm) | D-Glucuronate [periplasm] + H+ [periplasm] ⇌ D-Glucuronate [cytosol] + H+ [cytosol] | several | - | WP_043845595.1 | -
GLUabcpp: L-glutamate transport via ABC system (periplasm) | ATP [cytosol] + H2O [cytosol] + L-Glutamate [periplasm] → ADP [cytosol] + L-Glutamate [cytosol] + H+ [cytosol] + Phosphate [cytosol] | several | 3.6.3.21 | WP_043844874.1 and WP_043844875.1 and WP_043844876.1 and WP_043844877.1 | -
GLYBabcpp: Glycine betaine transport via ABC system (periplasm) | ATP [cytosol] + H2O [cytosol] + Glycine betaine [periplasm] → ADP [cytosol] + Glycine betaine [cytosol] + H+ [cytosol] + Phosphate [cytosol] | several | - | WP_043841591.1 and WP_043841913.1 and WP_043843597.1 | -
GLYC3Pabcpp: Sn-Glycerol 3-phosphate transport via ABC system (periplasm) | ATP [cytosol] + H2O [cytosol] + Glycerol 3-phosphate [periplasm] → ADP [cytosol] + Glycerol 3-phosphate [cytosol] + H+ [cytosol] + Phosphate [cytosol] | several | 3.6.3.20 | - | -
GLYCtpp: Glycerol transport via channel (periplasm) | Glycerol [cytosol] ⇌ Glycerol [periplasm] | several | - | none (spontaneous) | -
GLYt4pp: Glycine transport in via sodium symport (periplasm) | Glycine [periplasm] + Sodium [periplasm] → Glycine [cytosol] + Sodium [cytosol] | several | - | WP_043841536.1 | -
GTHRDabcpp: Reduced glutathione via ABC system (periplasm) | ATP [cytosol] + H2O [cytosol] + Reduced glutathione [periplasm] → ADP [cytosol] + Reduced glutathione [cytosol] + H+ [cytosol] + Phosphate [cytosol] | several | - | WP_043844686.1 and WP_043846316.1 and WP_051487718.1 and WP_081749842.1 | -
H2Otpp: H2O transport via diffusion (periplasm) | H2O [periplasm] ⇌ H2O [cytosol] | several | - | none (spontaneous) | -
H2tpp: Hydrogen transport diffusion (periplasm) | H2 [periplasm] ⇌ H2 [cytosol] | several | - | none (spontaneous) | -
HEXt2rpp: Hexanoate transport via proton symport, reversible (periplasm) | H+ [periplasm] + Hexanoate (n-C6:0) [periplasm] ⇌ H+ [cytosol] + Hexanoate (n-C6:0) [cytosol] | several | - | WP_043841399.1 | -
HISabcpp: L-histidine transport via ABC system (periplasm) | ATP [cytosol] + H2O [cytosol] + L-Histidine [periplasm] → ADP [cytosol] + H+ [cytosol] + L-Histidine [cytosol] + Phosphate [cytosol] | several | 3.6.3.21 | WP_043844874.1 and WP_043844875.1 and WP_043844876.1 and WP_043844877.1 | -
ILEabcpp: L-isoleucine transport via ABC system (periplasm) | ATP [cytosol] + H2O [cytosol] + L-Isoleucine [periplasm] → ADP [cytosol] + H+ [cytosol] + L-Isoleucine [cytosol] + Phosphate [cytosol] | several | - | (WP_043844874.1 and WP_043844875.1 and WP_043844876.1 and WP_043844877.1) or (WP_043842977.1 and WP_043842982.1 and WP_043845071.1 and WP_043845429.1 and WP_043845859.1) or (WP_043844941.1 and WP_043844942.1 and WP_043844947.1 and WP_043844950.1 and WP_043845865.1) | -
INOSTt4pp: Na+/myo-inositol symporter (periplasm) | Myo-Inositol [periplasm] + Sodium [periplasm] → Myo-Inositol [cytosol] + Sodium [cytosol] | several | - | WP_051487884.1 | -
ISETACabcpp: Isethionate transport via ABC system (periplasm) | ATP [cytosol] + H2O [cytosol] + Isethionic acid [periplasm] → ADP [cytosol] + H+ [cytosol] + Isethionic acid [cytosol] + Phosphate [cytosol] | several | - | - | -
K2L4Aabcpp: KDO(2)-lipid IV A transport via ABC system (periplasm) | ATP [cytosol] + H2O [cytosol] + KDO(2)-lipid IV(A) [cytosol] → ADP [cytosol] + H+ [cytosol] + Phosphate [cytosol] + KDO(2)-lipid IV(A) [periplasm] | several | - | WP_043842973.1 or WP_043843435.1 | -
LEUabcpp: L-leucine transport via ABC system (periplasm) | ATP [cytosol] + H2O [cytosol] + L-Leucine [periplasm] → ADP [cytosol] + H+ [cytosol] + L-Leucine [cytosol] + Phosphate [cytosol] | several | - | (WP_043844874.1 and WP_043844875.1 and WP_043844876.1 and WP_043844877.1) or (WP_043842977.1 and WP_043842982.1 and WP_043845071.1 and WP_043845429.1 and WP_043845859.1) or (WP_043844941.1 and WP_043844942.1 and WP_043844947.1 and WP_043844950.1 and WP_043845865.1) | -
LYSt3pp: L-lysine transport out via proton antiport (cytoplasm to periplasm) | L-Lysine [cytosol] + H+ [periplasm] → H+ [cytosol] + L-Lysine [periplasm] | several | - | WP_043843042.1 or WP_043844617.1 | -
MEOHtrpp: Methanol reversible transport via diffusion (periplasm) | Methanol [periplasm] ⇌ Methanol [cytosol] | several | - | none (spontaneous) | -
METabcpp: L-methionine transport via ABC system (periplasm) | ATP [cytosol] + H2O [cytosol] + L-Methionine [periplasm] → ADP [cytosol] + H+ [cytosol] + L-Methionine [cytosol] + Phosphate [cytosol] | several | - | (WP_043846924.1 and WP_043846925.1) or (WP_043844874.1 and WP_043844875.1 and WP_043844876.1 and WP_043844877.1) | -
MSO3abcpp: Methanesulfonate transport via ABC system (periplasm) | ATP [cytosol] + H2O [cytosol] + Methanesulfonate [periplasm] → ADP [cytosol] + H+ [cytosol] + Methanesulfonate [cytosol] + Phosphate [cytosol] | several | - | - | -
OXFOt4pp: Oxalate:Formate antiporter (periplasm) | Formate [cytosol] + Oxalate [periplasm] ⇌ Oxalate [cytosol] + Formate [periplasm] | several | - | - | -
PA120abcpp: Phosphatidate transport via ABC system (n-C12:0, periplasm) | ATP [cytosol] + H2O [cytosol] + 1,2-didodecanoyl-sn-glycerol 3-phosphate [cytosol] → ADP [cytosol] + H+ [cytosol] + Phosphate [cytosol] + 1,2-didodecanoyl-sn-glycerol 3-phosphate [periplasm] | several | - | WP_043842973.1 or WP_043843435.1 | -
PA140abcpp: Phosphatidate transport via ABC system (n-C14:0, periplasm) | ATP [cytosol] + H2O [cytosol] + 1,2-ditetradecanoyl-sn-glycerol 3-phosphate [cytosol] → ADP [cytosol] + H+ [cytosol] + Phosphate [cytosol] + 1,2-ditetradecanoyl-sn-glycerol 3-phosphate [periplasm] | several | - | WP_043842973.1 or WP_043843435.1 | -
PA141abcpp: Phosphatidate transport via ABC system (n-C14:1, periplasm) | ATP [cytosol] + H2O [cytosol] + 1,2-ditetradec-7-enoyl-sn-glycerol 3-phosphate [cytosol] → ADP [cytosol] + H+ [cytosol] + Phosphate [cytosol] + 1,2-ditetradec-7-enoyl-sn-glycerol 3-phosphate [periplasm] | several | - | WP_043842973.1 or WP_043843435.1 | -
PA160abcpp: Phosphatidate transport via ABC system (n-C16:0, periplasm) | ATP [cytosol] + H2O [cytosol] + 1,2-dihexadecanoyl-sn-glycerol 3-phosphate [cytosol] → ADP [cytosol] + H+ [cytosol] + Phosphate [cytosol] + 1,2-dihexadecanoyl-sn-glycerol 3-phosphate [periplasm] | several | - | WP_043842973.1 or WP_043843435.1 | -
PA161abcpp: Phosphatidate transport via ABC system (n-C16:1, periplasm) | ATP [cytosol] + H2O [cytosol] + 1,2-dihexadec-9-enoyl-sn-glycerol 3-phosphate [cytosol] → ADP [cytosol] + H+ [cytosol] + Phosphate [cytosol] + 1,2-dihexadec-9-enoyl-sn-glycerol 3-phosphate [periplasm] | several | - | WP_043842973.1 or WP_043843435.1 | -
PA180abcpp: Phosphatidate transport via ABC system (n-C18:0, periplasm) | ATP [cytosol] + H2O [cytosol] + 1,2-dioctadecanoyl-sn-glycerol 3-phosphate [cytosol] → ADP [cytosol] + H+ [cytosol] + Phosphate [cytosol] + 1,2-dioctadecanoyl-sn-glycerol 3-phosphate [periplasm] | several | - | WP_043842973.1 or WP_043843435.1 | -
PA181abcpp: Phosphatidate transport via ABC system (n-C18:1, periplasm) | ATP [cytosol] + H2O [cytosol] + 1,2-dioctadec-11-enoyl-sn-glycerol 3-phosphate [cytosol] → ADP [cytosol] + H+ [cytosol] + Phosphate [cytosol] + 1,2-dioctadec-11-enoyl-sn-glycerol 3-phosphate [periplasm] | several | - | WP_043842973.1 or WP_043843435.1 | -
PACt3: Phenylacetic acid transport via sodium symport MSF | Sodium [periplasm] + Phenylacetic acid [periplasm] ⇌ Sodium [cytosol] + Phenylacetic acid [cytosol] | several | - | - | -
PE120abcpp: Phosphatidylethanolamine transport via ABC system (n-C12:0, periplasm) | ATP [cytosol] + H2O [cytosol] + Phosphatidylethanolamine (didodecanoyl, n-C12:0) [cytosol] → ADP [cytosol] + H+ [cytosol] + Phosphate [cytosol] + Phosphatidylethanolamine (didodecanoyl, n-C12:0) [periplasm] | several | - | WP_043842973.1 or WP_043843435.1 | -
PE140abcpp: Phosphatidylethanolamine transport via ABC system (n-C14:0, periplasm) | ATP [cytosol] + H2O [cytosol] + Phosphatidylethanolamine (ditetradecanoyl, n-C14:0) [cytosol] → ADP [cytosol] + H+ [cytosol] + Phosphate [cytosol] + Phosphatidylethanolamine (ditetradecanoyl, n-C14:0) [periplasm] | several | - | WP_043842973.1 or WP_043843435.1 | -
PE141abcpp: Phosphatidylethanolamine transport via ABC system (n-C14:1, periplasm) | ATP [cytosol] + H2O [cytosol] + Phosphatidylethanolamine (ditetradec-7-enoyl, n-C14:1) [cytosol] → ADP [cytosol] + H+ [cytosol] + Phosphate [cytosol] + Phosphatidylethanolamine (ditetradec-7-enoyl, n-C14:1) [periplasm] | several | - | WP_043842973.1 or WP_043843435.1 | -
PE160abcpp: Phosphatidylethanolamine transport via ABC system (n-C16:0, periplasm) | ATP [cytosol] + H2O [cytosol] + Phosphatidylethanolamine (dihexadecanoyl, n-C16:0) [cytosol] → ADP [cytosol] + H+ [cytosol] + Phosphate [cytosol] + Phosphatidylethanolamine (dihexadecanoyl, n-C16:0) [periplasm] | several | - | WP_043842973.1 or WP_043843435.1 | -
PE161abcpp: Phosphatidylethanolamine transport via ABC system (n-C16:1, periplasm) | ATP [cytosol] + H2O [cytosol] + Phosphatidylethanolamine (dihexadec-9enoyl, n-C16:1) [cytosol] → ADP [cytosol] + H+ [cytosol] + Phosphate [cytosol] + Phosphatidylethanolamine (dihexadec-9enoyl, n-C16:1) [periplasm] | several | - | WP_043842973.1 or WP_043843435.1 | -
PE180abcpp: Phosphatidylethanolamine transport via ABC system (n-C18:0, periplasm) | ATP [cytosol] + H2O [cytosol] + Phosphatidylethanolamine (dioctadecanoyl, n-C18:0) [cytosol] → ADP [cytosol] + H+ [cytosol] + Phosphate [cytosol] + Phosphatidylethanolamine (dioctadecanoyl, n-C18:0) [periplasm] | several | - | WP_043842973.1 or WP_043843435.1 | -
PE181abcpp: Phosphatidylethanolamine transport via ABC system (n-C18:1, periplasm) | ATP [cytosol] + H2O [cytosol] + Phosphatidylethanolamine (dioctadec-11-enoyl, n-C18:1) [cytosol] → ADP [cytosol] + H+ [cytosol] + Phosphate [cytosol] + Phosphatidylethanolamine (dioctadec-11-enoyl, n-C18:1) [periplasm] | several | - | WP_043842973.1 or WP_043843435.1 | -
PG120abcpp: Phosphatidylglycerol transport via ABC system (n-C12:0, periplasm) | ATP [cytosol] + H2O [cytosol] + Phosphatidylglycerol (didodecanoyl, n-C12:0) [cytosol] → ADP [cytosol] + H+ [cytosol] + Phosphate [cytosol] + Phosphatidylglycerol (didodecanoyl, n-C12:0) [periplasm] | several | - | WP_043842973.1 or WP_043843435.1 | -
PG140abcpp: Phosphatidylglycerol transport via ABC system (n-C14:0, periplasm) | ATP [cytosol] + H2O [cytosol] + Phosphatidylglycerol (ditetradecanoyl, n-C14:0) [cytosol] → ADP [cytosol] + H+ [cytosol] + Phosphate [cytosol] + Phosphatidylglycerol (ditetradecanoyl, n-C14:0) [periplasm] | several | - | WP_043842973.1 or WP_043843435.1 | -
PG141abcpp: Phosphatidylglycerol transport via ABC system (n-C14:1, periplasm) | ATP [cytosol] + H2O [cytosol] + Phosphatidylglycerol (ditetradec-7-enoyl, n-C14:1) [cytosol] → ADP [cytosol] + H+ [cytosol] + Phosphate [cytosol] + Phosphatidylglycerol (ditetradec-7-enoyl, n-C14:1) [periplasm] | several | - | WP_043842973.1 or WP_043843435.1 | -
PG160abcpp: Phosphatidylglycerol transport via ABC system (n-C16:0, periplasm) | ATP [cytosol] + H2O [cytosol] + Phosphatidylglycerol (dihexadecanoyl, n-C16:0) [cytosol] → ADP [cytosol] + H+ [cytosol] + Phosphate [cytosol] + Phosphatidylglycerol (dihexadecanoyl, n-C16:0) [periplasm] | several | - | WP_043842973.1 or WP_043843435.1 | -
PG161abcpp: Phosphatidylglycerol transport via ABC system (n-C16:1, periplasm) | ATP [cytosol] + H2O [cytosol] + Phosphatidylglycerol (dihexadec-9-enoyl, n-C16:1) [cytosol] → ADP [cytosol] + H+ [cytosol] + Phosphate [cytosol] + Phosphatidylglycerol (dihexadec-9-enoyl, n-C16:1) [periplasm] | several | - | WP_043842973.1 or WP_043843435.1 | -
PG180abcpp: Phosphatidylglycerol transport via ABC system (n-C18:0, periplasm) | ATP [cytosol] + H2O [cytosol] + Phosphatidylglycerol (dioctadecanoyl, n-C18:0) [cytosol] → ADP [cytosol] + H+ [cytosol] + Phosphate [cytosol] + Phosphatidylglycerol (dioctadecanoyl, n-C18:0) [periplasm] | several | - | WP_043842973.1 or WP_043843435.1 | -
PG181abcpp: Phosphatidylglycerol transport via ABC system (n-C18:1, periplasm) | ATP [cytosol] + H2O [cytosol] + Phosphatidylglycerol (dioctadec-11-enoyl, n-C18:1) [cytosol] → ADP [cytosol] + H+ [cytosol] + Phosphate [cytosol] + Phosphatidylglycerol (dioctadec-11-enoyl, n-C18:1) [periplasm] | several | - | WP_043842973.1 or WP_043843435.1 | -
PGP120abcpp: Phosphatidylglycerophosphate transport via ABC system (n-C12:0, periplasm) | ATP [cytosol] + H2O [cytosol] + Phosphatidylglycerophosphate (didodecanoyl, n-C12:0) [cytosol] → ADP [cytosol] + H+ [cytosol] + Phosphate [cytosol] + Phosphatidylglycerophosphate (didodecanoyl, n-C12:0) [periplasm] | several | - | WP_043842973.1 or WP_043843435.1 | -
PGP140abcpp: Phosphatidylglycerophosphate transport via ABC system (n-C14:0, periplasm) | ATP [cytosol] + H2O [cytosol] + Phosphatidylglycerophosphate (ditetradecanoyl, n-C14:0) [cytosol] → ADP [cytosol] + H+ [cytosol] + Phosphate [cytosol] + Phosphatidylglycerophosphate (ditetradecanoyl, n-C14:0) [periplasm] | several | - | WP_043842973.1 or WP_043843435.1 | -
PGP141abcpp: Phosphatidylglycerophosphate transport via ABC system (n-C14:1, periplasm) | ATP [cytosol] + H2O [cytosol] + Phosphatidylglycerophosphate (ditetradec-7-enoyl, n-C14:1) [cytosol] → ADP [cytosol] + H+ [cytosol] + Phosphate [cytosol] + Phosphatidylglycerophosphate (ditetradec-7-enoyl, n-C14:1) [periplasm] | several | - | WP_043842973.1 or WP_043843435.1 | -
PGP160abcpp: Phosphatidylglycerophosphate transport via ABC system (n-C16:0, periplasm) | ATP [cytosol] + H2O [cytosol] + Phosphatidylglycerophosphate (dihexadecanoyl, n-C16:0) [cytosol] → ADP [cytosol] + H+ [cytosol] + Phosphate [cytosol] + Phosphatidylglycerophosphate (dihexadecanoyl, n-C16:0) [periplasm] | several | - | WP_043842973.1 or WP_043843435.1 | -
PGP161abcpp: Phosphatidylglycerophosphate transport via ABC system (n-C16:1, periplasm) | ATP [cytosol] + H2O [cytosol] + Phosphatidylglycerophosphate (dihexadec-9-enoyl, n-C16:1) [cytosol] → ADP [cytosol] + H+ [cytosol] + Phosphate [cytosol] + Phosphatidylglycerophosphate (dihexadec-9-enoyl, n-C16:1) [periplasm] | several | - | WP_043842973.1 or WP_043843435.1 | -
PGP180abcpp: Phosphatidylglycerophosphate transport via ABC system (n-C18:0, periplasm) | ATP [cytosol] + H2O [cytosol] + Phosphatidylglycerophosphate (dioctadecanoyl, n-C18:0) [cytosol] → ADP [cytosol] + H+ [cytosol] + Phosphate [cytosol] + Phosphatidylglycerophosphate (dioctadecanoyl, n-C18:0) [periplasm] | several | - | WP_043842973.1 or WP_043843435.1 | -
PGP181abcpp: Phosphatidylglycerophosphate transport via ABC system (n-C18:1, periplasm) | ATP [cytosol] + H2O [cytosol] + Phosphatidylglycerophosphate (dioctadec-11-enoyl, n-C18:1) [cytosol] → ADP [cytosol] + H+ [cytosol] + Phosphate [cytosol] + Phosphatidylglycerophosphate (dioctadec-11-enoyl, n-C18:1) [periplasm] | several | - | WP_043842973.1 or WP_043843435.1 | -
PPAt2pp: H+/Propionate symporter (periplasm) | H+ [periplasm] + Propionate (n-C3:0) [periplasm] → H+ [cytosol] + Propionate (n-C3:0) [cytosol] | several | - | WP_043841312.1 | -
PPAt4pp: Na+/Propionate symporter (periplasm) | Sodium [periplasm] + Propionate (n-C3:0) [periplasm] → Sodium [cytosol] + Propionate (n-C3:0) [cytosol] | several | - | WP_043841312.1 | -
PROabcpp: L-proline transport via ABC system (periplasm) | ATP [cytosol] + H2O [cytosol] + L-Proline [periplasm] → ADP [cytosol] + H+ [cytosol] + Phosphate [cytosol] + L-Proline [cytosol] | several | - | (WP_043841591.1 and WP_043841913.1 and WP_043843597.1) or (WP_043844874.1 and WP_043844875.1 and WP_043844876.1 and WP_043844877.1) | -
PROt2rpp: L-proline reversible transport via proton symport (periplasm) | H+ [periplasm] + L-Proline [periplasm] ⇌ H+ [cytosol] + L-Proline [cytosol] | several | - | - | -
PROGLYabcpp: L-Prolinylglycine (Pro-Gly) transport via ABC system (periplasm) | ATP [cytosol] + H2O [cytosol] + L-Prolinylglycine [periplasm] → ADP [cytosol] + H+ [cytosol] + Phosphate [cytosol] + L-Prolinylglycine [cytosol] | several | - | WP_043844325.1 and WP_043844329.1 and WP_043844331.1 and WP_043844333.1 and WP_043844335.1 | -
PROt4pp: Na+/Proline-L symporter (periplasm) | Sodium [periplasm] + L-Proline [periplasm] → Sodium [cytosol] + L-Proline [cytosol] | several | - | WP_043842354.1 | -
PTRCabcpp: Putrescine transport via ABC system (periplasm) | ATP [cytosol] + H2O [cytosol] + Putrescine [periplasm] → ADP [cytosol] + H+ [cytosol] + Phosphate [cytosol] + Putrescine [cytosol] | several | 3.6.3.31 | WP_043843295.1 or (WP_043842181.1 and WP_043842183.1 and WP_043842185.1 and WP_043842186.1) or (WP_043842183.1 and WP_043842185.1 and WP_043842186.1 and WP_043845185.1) or (WP_043844851.1 and WP_043844852.1 and WP_043844854.1 and WP_051487753.1) | -
PYRt2rpp: Pyruvate reversible transport via proton symport (periplasm) | H+ [periplasm] + Pyruvate [periplasm] ⇌ H+ [cytosol] + Pyruvate [cytosol] | several | - | WP_043841312.1 | -
PYRt4pp: Pyruvate transport via sodium symport | Sodium [periplasm] + Pyruvate [periplasm] → Sodium [cytosol] + Pyruvate [cytosol] | several | - | WP_043841312.1 | -
RIBabcpp: D-ribose transport via ABC system (periplasm) | ATP [cytosol] + H2O [cytosol] + D-Ribose [periplasm] → ADP [cytosol] + H+ [cytosol] + Phosphate [cytosol] + D-Ribose [cytosol] | several | 3.6.3.17 | WP_043846288.1 | -
SALCHS4abcpp: Salmochelin S4 transport via ABC system periplasm | ATP [cytosol] + H2O [cytosol] + Salmochelin-S4 [cytosol] → ADP [cytosol] + H+ [cytosol] + Phosphate [cytosol] + Salmochelin-S4 [periplasm] | several | - | WP_043842771.1 | -
SULFACabcpp: Sulfoacetate transport via ABC system (periplasm) | ATP [cytosol] + H2O [cytosol] + Sulfoacetate [periplasm] → ADP [cytosol] + H+ [cytosol] + Phosphate [cytosol] + Sulfoacetate [cytosol] | several | - | - | -
TAURabcpp: Taurine transport via ABC system (periplasm) | ATP [cytosol] + H2O [cytosol] + Taurine [periplasm] → ADP [cytosol] + H+ [cytosol] + Phosphate [cytosol] + Taurine [cytosol] | several | 3.6.3.36 | - | -
UHBZ1t_pp: UHBZ1t LPAREN pp RPAREN | H+ [periplasm] + 4-Hydroxybenzoate [periplasm] ⇌ 4-Hydroxybenzoate [cytosol] + H+ [cytosol] | several | - | WP_043841603.1 | -
UREAtpp: Urea transport via facilitate diffusion (periplasm) | Urea [periplasm] ⇌ Urea [cytosol] | several | - | - | -
VALabcpp: L-valine transport via ABC system (periplasm) | ATP [cytosol] + H2O [cytosol] + L-Valine [periplasm] → ADP [cytosol] + H+ [cytosol] + Phosphate [cytosol] + L-Valine [cytosol] | several | - | (WP_043844874.1 and WP_043844875.1 and WP_043844876.1 and WP_043844877.1) or (WP_043842977.1 and WP_043842982.1 and WP_043845071.1 and WP_043845429.1 and WP_043845859.1) or (WP_043844941.1 and WP_043844942.1 and WP_043844947.1 and WP_043844950.1 and WP_043845865.1) | -
XYLabcpp: D-xylose transport via ABC system (periplasm) | ATP [cytosol] + H2O [cytosol] + D-Xylose [periplasm] → ADP [cytosol] + H+ [cytosol] + Phosphate [cytosol] + D-Xylose [cytosol] | several | - | WP_043843442.1 and WP_043843443.1 and WP_043845371.1 | -
ARBt2rpp: L-arabinose transport via proton symport (periplasm) | L-Arabinose [periplasm] + H+ [periplasm] ⇌ L-Arabinose [cytosol] + H+ [cytosol] | several | - | WP_043841603.1 | -
ARBt3ipp: L-arabinose transport via proton antiport (periplasm) | L-Arabinose [cytosol] + H+ [periplasm] → H+ [cytosol] + L-Arabinose [periplasm] | several | - | WP_043845108.1 | -
ARGabcpp: L-arginine transport via ABC system (periplasm) | ATP [cytosol] + H2O [cytosol] + L-Arginine [periplasm] → ADP [cytosol] + L-Arginine [cytosol] + H+ [cytosol] + Phosphate [cytosol] | several | 3.6.3.21 | WP_043844874.1 and WP_043844875.1 and WP_043844876.1 and WP_043844877.1 | -
ARGt3pp: L-arginine transport out via proton antiport (cytoplasm to periplasm) | L-Arginine [cytosol] + H+ [periplasm] → H+ [cytosol] + L-Arginine [periplasm] | several | - | WP_043844617.1 | -
CYSabcpp: L-cysteine uptake via ABC system (periplasm) | ATP [cytosol] + H2O [cytosol] + L-Cysteine [periplasm] → ADP [cytosol] + L-Cysteine [cytosol] + H+ [cytosol] + Phosphate [cytosol] | several | 3.6.3.21 | WP_043846885.1 and WP_043846887.1 and WP_043846889.1 | -
CYStpp: L-cysteine export via facilitated transport | L-Cysteine [cytosol] → L-Cysteine [periplasm] | several | - | WP_043843039.1 | -
DARBt2rpp: D-arabinose transport via proton symport (periplasm) | H+ [periplasm] + D Arabinose [periplasm] → H+ [cytosol] + D Arabinose [cytosol] | several | - | WP_043841603.1 | -
DARBt3ipp: D-arabinose transport via proton antiport (periplasm) | H+ [periplasm] + D Arabinose [cytosol] → H+ [cytosol] + D Arabinose [periplasm] | several | - | WP_043842522.1 or WP_043845108.1 | -
INDOLEt2pp: Indole transport via proton symport, irreversible (periplasm) | H+ [cytosol] + Indole [cytosol] → H+ [periplasm] + Indole [periplasm] | several | - | WP_081749837.1 or (WP_043846239.1 and WP_081749837.1) or (WP_043843425.1 and WP_043846239.1 and WP_081749837.1) | -
INDOLEt2rpp: Indole transport via proton symport, reversible (periplasm) | H+ [periplasm] + Indole [periplasm] ⇌ H+ [cytosol] + Indole [cytosol] | several | - | - | -
LCTSt3ipp: Lactose transport via proton aniport (periplasm) | Lactose [cytosol] + H+ [periplasm] → H+ [cytosol] + Lactose [periplasm] | several | - | WP_043845108.1 | -
LCTStpp: Lactose transport via proton symport (periplasm) | H+ [periplasm] + Lactose [periplasm] ⇌ H+ [cytosol] + Lactose [cytosol] | several | - | - | -
MELIBt2pp: Melibiose transport in via symport (periplasm) | H+ [periplasm] + Melibiose [periplasm] → H+ [cytosol] + Melibiose [cytosol] | several | - | - | -
MELIBt3ipp: Melibiose transport in via antiport (periplasm) | Melibiose [cytosol] + H+ [periplasm] → H+ [cytosol] + Melibiose [periplasm] | several | - | WP_043845108.1 | -
SPMDabcpp: Spermidine transport via ABC system (periplasm) | ATP [cytosol] + H2O [cytosol] + Spermidine [periplasm] → ADP [cytosol] + H+ [cytosol] + Phosphate [cytosol] + Spermidine [cytosol] | several | 3.6.3.31 | WP_043844851.1 and WP_043844852.1 and WP_043844854.1 and WP_051487753.1 | -
SPMDt3pp: Spermidine transport out via proton antiport (periplasm) | Spermidine [cytosol] + H+ [periplasm] → H+ [cytosol] + Spermidine [periplasm] | several | - | WP_051487805.1 | -
THRabcpp: L-threonine transport via ABC system (periplasm) | ATP [cytosol] + H2O [cytosol] + L-Threonine [periplasm] → ADP [cytosol] + H+ [cytosol] + Phosphate [cytosol] + L-Threonine [cytosol] | several | - | WP_043842977.1 and WP_043842982.1 and WP_043845071.1 and WP_043845429.1 and WP_043845859.1 | -
THRt2pp: L-threonine efflux transport via proton antiport (periplasm) | L-Threonine [cytosol] + H+ [periplasm] → H+ [cytosol] + L-Threonine [periplasm] | several | - | WP_043841063.1 | -